Organism: Shewanella bicestrii. Proteins placed by automatic annotation (unreviewed entries).

Sub-pathway: L-seryl-tRNA(Sec) from L-serine and tRNA(Sec)
Step 1 of 1: serine--tRNA ligase (EC 6.1.1.11). Genes: serS (CF168_10450, A0A220UM51)
  tRNA(Sec) + L-serine + ATP = L-seryl-tRNA(Sec) + AMP + diphosphate + H(+) [RHEA:42580]
  tRNA(Ser) + L-serine + ATP = L-seryl-tRNA(Ser) + AMP + diphosphate + H(+) [RHEA:12292]

Sub-pathway: selenocysteinyl-tRNA(Sec) from L-seryl-tRNA(Sec) (bacterial route)
Step 1 of 1: L-seryl-tRNA(Sec) selenium transferase (EC 2.9.1.1). Genes: selA (CF168_00560, A0A220UGU3)
  L-seryl-tRNA(Sec) + selenophosphate + H(+) = L-selenocysteinyl-tRNA(Sec) + phosphate [RHEA:22728]

Pathway: selenocysteinyl-tRNA(Sec) biosynthesis (aminoacyl-trna biosynthesis) in Shewanella bicestrii.
